Organism: Daucus carota
Source: MapMan bin assignment (PLAZA 5.0)

UFM1-specific protease (1):
DCAR_016428

MapMan bin: Protein homeostasis > ubiquitin-proteasome system > ubiquitin-fold protein deconjugation > UFM deconjugation
Identifier: 19.2.3.4
Parent bin: Protein homeostasis > ubiquitin-proteasome system > ubiquitin-fold protein deconjugation
Child terms with annotated genes: Protein homeostasis > ubiquitin-proteasome system > ubiquitin-fold protein deconjugation > UFM deconjugation > UFM1-specific protease (1)
